Clusters of the STRING functional association network
Organism: Arachis hypogaea
Each line gives the genes, then the name.

Ahy_A06g029061, Ahy_B03g065839, Ahy_A09g043549, Ahy_A05g025337, Ahy_A03g011140 -> AP-1 adaptor complex, and Protein localization to Golgi membrane
Ahy_B06g085833, Ahy_B01g056908, Ahy_A08g038009, Ahy_A01g001144, Ahy_A01g001358 -> Calcineurin B-like, and Sodium ion import across plasma membrane
Ahy_B09g097647, Ahy_B03g065838, Ahy_A10g047034, Ahy_A06g026332, Ahy_A03g011057 -> Mixed, incl. TP53-binding protein 1-like, and Gamma-adaptin ear (GAE) domain
A0A444WV44, Ahy_B08g091239, Ahy_B07g086405, Ahy_A05g023324, Ahy_A03g011102 -> AP-4 adaptor complex, and AP complex subunit beta
Ahy_B10g106232, Ahy_B05g078275, Ahy_B01g055108, Ahy_A07g036554, Ahy_A03g014241 -> Mixed, incl. TP53-binding protein 1-like, and Gamma-adaptin ear (GAE) domain
Ahy_B10g102901, Ahy_B07g087686, Ahy_B06g080915, Ahy_B05g074666, Ahy_B05g078989, Ahy_B03g065814, Ahy_B02g057727, Ahy_A10g049571, Ahy_A08g040973, Ahy_A07g032103, Ahy_A06g027299, Ahy_A05g024580, Ahy_A03g014230, Ahy_A02g009632 -> AP-3 adaptor complex, and Clathrin adaptor, mu subunit
Ahy_B10g102901, Ahy_B07g087686, Ahy_B06g080915, Ahy_B03g065814, Ahy_A10g049571, Ahy_A07g032103, Ahy_A03g014230, Ahy_A02g009632 -> AP-3 adaptor complex, and Clathrin adaptor, mu subunit
Ahy_B09g098365, Ahy_B08g089273, Ahy_A09g042903, Ahy_A08g040963, Ahy_A07g031091, Ahy_A03g011141, Ahy_A03g012466, Ahy_A01g004481 -> Beta-glucosidase GBA2-type, and Sphingolipid metabolism
Ahy_B06g083853, Ahy_B04g069759, Ahy_A02g007256, Ahy_A08g040786, Ahy_A05g023106, Ahy_A01g002851 -> ADP-ribosylation factor GTPase-activating protein AGD14-like, and Regulated-SNARE-like domain
Ahy_B10g104735, Ahy_B02g058861, Ahy_A03g013252, Ahy_A02g005832, Ahy_A01g000091 -> Transcription factor RKD-like, and Peptidase M48
A0A444WUN3, Ahy_B09g095711, Ahy_B09g099838, Ahy_B07g086283, Ahy_B07g088085, Ahy_B06g079810, Ahy_B06g079965, Ahy_B06g084387, Ahy_B06g084386, Ahy_B05g078559, Ahy_B05g079752, Ahy_B04g069095, Ahy_B04g070332, Ahy_B04g070574, Ahy_B03g061788, Ahy_B03g065578, Ahy_B03g067815, Ahy_B03g068747, Ahy_B01g053219, Ahy_B01g055040, Ahy_B01g055382, Ahy_B01g056970, Ahy_A09g043477, Ahy_A09g046349, Ahy_A08g037670, Ahy_A07g031656, Ahy_A07g031795, Ahy_A07g034713, Ahy_A06g026210, Ahy_A06g029373, Ahy_A06g029374, Ahy_A04g020345, Ahy_A04g021496, Ahy_A03g016287, Ahy_A02g005183, Ahy_A02g005642, Ahy_A01g000347, Ahy_A01g001185, Ahy_A01g001155, Ahy_A01g001558, Ahy_A01g003292, Ahy_A01g004142 -> Retromer complex, and Glycoside hydrolase, family 16, active site
A0A444WUN3, Ahy_B09g095711, Ahy_B09g099838, Ahy_B07g086283, Ahy_B07g088085, Ahy_B06g079810, Ahy_B06g079965, Ahy_B06g084387, Ahy_B06g084386, Ahy_B05g078559, Ahy_B05g079752, Ahy_B04g069095, Ahy_B04g070332, Ahy_B04g070574, Ahy_B03g061788, Ahy_B03g065578, Ahy_B03g067815, Ahy_B03g068747, Ahy_B01g053219, Ahy_B01g055040, Ahy_B01g056970, Ahy_A09g043477, Ahy_A09g046349, Ahy_A08g037670, Ahy_A07g031656, Ahy_A07g031795, Ahy_A07g034713, Ahy_A06g026210, Ahy_A06g029373, Ahy_A06g029374, Ahy_A04g020345, Ahy_A04g021496, Ahy_A03g016287, Ahy_A02g005642, Ahy_A01g000347, Ahy_A01g001558, Ahy_A01g003292 -> Retromer complex, and Glycoside hydrolase, family 16, active site
A0A444WUN3, Ahy_B09g095711, Ahy_B09g099838, Ahy_B07g086283, Ahy_B07g088085, Ahy_B06g079810, Ahy_B06g079965, Ahy_B06g084387, Ahy_B06g084386, Ahy_B05g078559, Ahy_B05g079752, Ahy_B04g069095, Ahy_B04g070332, Ahy_B04g070574, Ahy_B03g067815, Ahy_B01g053219, Ahy_B01g055040, Ahy_B01g056970, Ahy_A09g043477, Ahy_A09g046349, Ahy_A08g037670, Ahy_A07g031656, Ahy_A07g031795, Ahy_A07g034713, Ahy_A06g026210, Ahy_A06g029374, Ahy_A04g020345, Ahy_A04g021496, Ahy_A03g016287, Ahy_A02g005642, Ahy_A01g001558, Ahy_A01g003292 -> WNT ligand biogenesis and trafficking, and Glycoside hydrolase, family 16, active site
A0A444WUN3, Ahy_B09g095711, Ahy_B09g099838, Ahy_B07g086283, Ahy_B07g088085, Ahy_B06g079810, Ahy_B06g079965, Ahy_B05g078559, Ahy_B05g079752, Ahy_B04g069095, Ahy_B04g070332, Ahy_B04g070574, Ahy_B03g067815, Ahy_B01g055040, Ahy_B01g056970, Ahy_A09g043477, Ahy_A09g046349, Ahy_A08g037670, Ahy_A07g031656, Ahy_A07g031795, Ahy_A07g034713, Ahy_A06g026210, Ahy_A04g020345, Ahy_A04g021496, Ahy_A03g016287, Ahy_A02g005642, Ahy_A01g001558 -> Mixed, incl. WNT ligand biogenesis and trafficking, and Vps5 C terminal like
A0A444WUN3, Ahy_B09g095711, Ahy_B09g099838, Ahy_B07g086283, Ahy_B07g088085, Ahy_B06g079810, Ahy_B06g079965, Ahy_B05g078559, Ahy_B04g070332, Ahy_B03g067815, Ahy_B01g055040, Ahy_B01g056970, Ahy_A09g043477, Ahy_A09g046349, Ahy_A07g031656, Ahy_A07g031795, Ahy_A06g026210, Ahy_A04g020345, Ahy_A04g021496, Ahy_A03g016287, Ahy_A02g005642, Ahy_A01g001558 -> WNT ligand biogenesis and trafficking, and Vps5 C terminal like
A0A444WUN3, Ahy_B09g095711, Ahy_B07g086283, Ahy_B06g079810, Ahy_B06g079965, Ahy_B04g070332, Ahy_B03g067815, Ahy_B01g055040, Ahy_B01g056970, Ahy_A09g043477, Ahy_A09g046349, Ahy_A07g031656, Ahy_A06g026210, Ahy_A04g020345, Ahy_A04g021496, Ahy_A03g016287, Ahy_A01g001558 -> WNT ligand biogenesis and trafficking, and Photosynthesis system II assembly factor YCF48
Ahy_B07g086283, Ahy_B06g079810, Ahy_B06g079965, Ahy_B04g070332, Ahy_B01g055040, Ahy_B01g056970, Ahy_A09g046349, Ahy_A07g031656, Ahy_A04g020345, Ahy_A01g001558 -> WNT ligand biogenesis and trafficking, and Domain in Tre-2, BUB2p, and Cdc16p. Probable Rab-GAPs.
Ahy_B07g086283, Ahy_B01g056970, Ahy_A09g046349, Ahy_A07g031656, Ahy_A01g001558 -> WNT ligand biogenesis and trafficking
Ahy_B07g087861, Ahy_B06g080153, Ahy_B05g075433, Ahy_B01g056748, Ahy_B01g056884, Ahy_A09g045675, Ahy_A01g000146 -> Transcription factor RKD-like, and MYB-CC type transcription factor, LHEQLE-containing domain
Ahy_B10g100766, Ahy_B02g060946, Ahy_A10g048385, Ahy_A08g041010, Ahy_A07g031608, Ahy_A06g029851, Ahy_A04g018546, Ahy_A02g004957, Ahy_A02g004934, Ahy_A02g005225, Ahy_A02g005778, Ahy_A02g005831 -> Mixed, incl. MATH/TRAF domain, and Dynamin central region
Ahy_B05g076765, Ahy_B05g078854, Ahy_B03g064486, Ahy_A10g047451, Ahy_A08g041094, Ahy_A07g032077, Ahy_A06g029976, Ahy_A05g024724, Ahy_A03g012897, Ahy_A02g004960, Ahy_A02g005830, Ahy_A02g005836 -> Dynamin, GTPase region, conserved site, and Meprin and TRAF homology
Ahy_B05g076765, Ahy_A10g047451, Ahy_A08g041094, Ahy_A07g032077, Ahy_A06g029976, Ahy_A05g024724 -> Dynamin GTPase effector domain, and Tryptophan/tyrosine permease family
Ahy_B09g095529, Ahy_B09g098433, Ahy_B09g098744, Ahy_A09g042584, Ahy_A02g010015, Ahy_A01g003117 -> Dynamin GTPase effector domain, and Ubiquitin-specific protease C-terminal
Ahy_B10g100374, Ahy_B10g101392, Ahy_B10g102637, Ahy_B10g102638, Ahy_B10g103578, Ahy_B10g104435, Ahy_B10g104563, Ahy_B10g106272, Ahy_B09g097286, Ahy_B09g099951, Ahy_B08g090504, Ahy_B07g086908, Ahy_B07g087965, Ahy_B07g087959, Ahy_B07g087963, Ahy_B06g080362, Ahy_B06g082699, Ahy_B05g073776, Ahy_B05g075598, Ahy_B05g076509, Ahy_B05g078850, Ahy_B05g079619, Ahy_B04g072510, Ahy_B04g073065, Ahy_B04g073194, Ahy_B03g061951, Ahy_B03g063679, Ahy_B02g057541, Ahy_B01g053043, Ahy_B01g056294, Ahy_A10g047000, Ahy_A10g048455, Ahy_A10g049288, Ahy_A10g049784, Ahy_A10g049783, Ahy_A10g049788, Ahy_A10g050696, Ahy_A09g042160, Ahy_A09g043706, Ahy_A08g038202, Ahy_A08g038314, Ahy_A08g039615, Ahy_A08g041099, Ahy_A07g031892, Ahy_A07g031894, Ahy_A07g032852, Ahy_A07g032851, Ahy_A07g035003, Ahy_A06g026893, Ahy_A06g028418, Ahy_A06g028749, Ahy_A05g022698, Ahy_A04g019138, Ahy_A03g010680, Ahy_A03g012131, Ahy_A02g005533, Ahy_A02g008216, Ahy_A01g000591, Ahy_A01g001579 -> Phosphatidylinositol-mediated signaling, and 1-phosphatidylinositol-4-phosphate 5-kinase activity
Ahy_B10g100374, Ahy_B10g101392, Ahy_B10g102637, Ahy_B10g102638, Ahy_B10g103578, Ahy_B10g104435, Ahy_B10g104563, Ahy_B10g106272, Ahy_B09g097286, Ahy_B09g099951, Ahy_B08g090504, Ahy_B07g086908, Ahy_B07g087965, Ahy_B07g087959, Ahy_B07g087963, Ahy_B06g080362, Ahy_B06g082699, Ahy_B05g073776, Ahy_B05g075598, Ahy_B05g076509, Ahy_B05g078850, Ahy_B05g079619, Ahy_B04g072510, Ahy_B04g073065, Ahy_B04g073194, Ahy_B03g061951, Ahy_B03g063679, Ahy_B02g057541, Ahy_B01g053043, Ahy_A10g047000, Ahy_A10g048455, Ahy_A10g049288, Ahy_A10g049784, Ahy_A10g049783, Ahy_A10g049788, Ahy_A10g050696, Ahy_A09g042160, Ahy_A09g043706, Ahy_A08g038202, Ahy_A08g039615, Ahy_A08g041099, Ahy_A07g031892, Ahy_A07g031894, Ahy_A07g032852, Ahy_A07g032851, Ahy_A07g035003, Ahy_A06g026893, Ahy_A06g028418, Ahy_A05g022698, Ahy_A04g019138, Ahy_A03g010680, Ahy_A03g012131, Ahy_A02g005533, Ahy_A01g001579 -> Phosphatidylinositol-mediated signaling, and 1-phosphatidylinositol-4-phosphate 5-kinase activity
Ahy_B10g100374, Ahy_B10g101392, Ahy_B10g102637, Ahy_B10g102638, Ahy_B10g103578, Ahy_B10g104435, Ahy_B10g104563, Ahy_B10g106272, Ahy_B09g097286, Ahy_B09g099951, Ahy_B07g086908, Ahy_B07g087965, Ahy_B07g087959, Ahy_B07g087963, Ahy_B06g080362, Ahy_B06g082699, Ahy_B05g073776, Ahy_B05g075598, Ahy_B05g078850, Ahy_B05g079619, Ahy_B04g073065, Ahy_B04g073194, Ahy_B03g063679, Ahy_B02g057541, Ahy_B01g053043, Ahy_A10g047000, Ahy_A10g048455, Ahy_A10g049784, Ahy_A10g049783, Ahy_A10g049788, Ahy_A10g050696, Ahy_A09g042160, Ahy_A09g043706, Ahy_A08g038202, Ahy_A08g039615, Ahy_A08g041099, Ahy_A07g031892, Ahy_A07g031894, Ahy_A07g032852, Ahy_A07g032851, Ahy_A07g035003, Ahy_A06g026893, Ahy_A06g028418, Ahy_A05g022698, Ahy_A04g019138, Ahy_A03g010680, Ahy_A03g012131, Ahy_A02g005533, Ahy_A01g001579 -> Phosphatidylinositol-mediated signaling, and Phosphatidylinositol-4-phosphate 5-kinase
Ahy_B10g100374, Ahy_B10g101392, Ahy_B10g102637, Ahy_B10g102638, Ahy_B10g103578, Ahy_B10g104435, Ahy_B10g104563, Ahy_B10g106272, Ahy_B09g099951, Ahy_B07g086908, Ahy_B07g087965, Ahy_B07g087959, Ahy_B07g087963, Ahy_B06g080362, Ahy_B06g082699, Ahy_B05g073776, Ahy_B05g075598, Ahy_B05g078850, Ahy_B05g079619, Ahy_B04g073065, Ahy_B04g073194, Ahy_B03g063679, Ahy_B01g053043, Ahy_A10g047000, Ahy_A10g048455, Ahy_A10g049784, Ahy_A10g049783, Ahy_A10g049788, Ahy_A10g050696, Ahy_A09g042160, Ahy_A09g043706, Ahy_A08g038202, Ahy_A08g041099, Ahy_A07g031894, Ahy_A07g032852, Ahy_A07g032851, Ahy_A07g035003, Ahy_A06g026893, Ahy_A06g028418, Ahy_A05g022698, Ahy_A04g019138, Ahy_A03g010680, Ahy_A03g012131, Ahy_A02g005533 -> Phosphatidylinositol-mediated signaling, and Phosphatidylinositol-4-phosphate 5-kinase
Ahy_B10g100374, Ahy_B10g101392, Ahy_B10g102637, Ahy_B10g102638, Ahy_B10g103578, Ahy_B10g104435, Ahy_B10g104563, Ahy_B10g106272, Ahy_B09g099951, Ahy_B07g086908, Ahy_B07g087965, Ahy_B07g087959, Ahy_B07g087963, Ahy_B06g080362, Ahy_B06g082699, Ahy_B05g078850, Ahy_B04g073065, Ahy_B03g063679, Ahy_A10g047000, Ahy_A10g048455, Ahy_A10g049784, Ahy_A10g049783, Ahy_A10g049788, Ahy_A10g050696, Ahy_A09g042160, Ahy_A08g038202, Ahy_A08g041099, Ahy_A07g031894, Ahy_A07g032852, Ahy_A07g032851, Ahy_A07g035003, Ahy_A06g026893, Ahy_A06g028418, Ahy_A05g022698, Ahy_A04g019138, Ahy_A03g010680, Ahy_A03g012131, Ahy_A02g005533 -> Phosphatidylinositol-mediated signaling, and Phosphatidylinositol phosphate kinases
Ahy_B10g100374, Ahy_B10g101392, Ahy_B10g103578, Ahy_B10g104435, Ahy_B10g104563, Ahy_B10g106272, Ahy_B09g099951, Ahy_B07g087965, Ahy_B07g087963, Ahy_B06g082699, Ahy_B05g078850, Ahy_B04g073065, Ahy_B03g063679, Ahy_A10g047000, Ahy_A10g048455, Ahy_A10g049784, Ahy_A10g049783, Ahy_A10g049788, Ahy_A10g050696, Ahy_A08g038202, Ahy_A08g041099, Ahy_A07g031894, Ahy_A07g032852, Ahy_A07g032851, Ahy_A07g035003, Ahy_A06g026893, Ahy_A05g022698, Ahy_A04g019138, Ahy_A03g012131, Ahy_A02g005533 -> Phosphatidylinositol-mediated signaling, and Phosphatidylinositol phosphate kinases
Ahy_B10g100374, Ahy_B10g101392, Ahy_B10g103578, Ahy_B10g104435, Ahy_B10g104563, Ahy_B10g106272, Ahy_B07g087965, Ahy_B07g087963, Ahy_B06g082699, Ahy_B05g078850, Ahy_B04g073065, Ahy_B03g063679, Ahy_A10g047000, Ahy_A10g048455, Ahy_A10g049784, Ahy_A08g038202, Ahy_A08g041099, Ahy_A07g031894, Ahy_A07g032852, Ahy_A07g032851, Ahy_A07g035003, Ahy_A05g022698, Ahy_A04g019138, Ahy_A03g012131, Ahy_A02g005533 -> Phosphatidylinositol-mediated signaling, and Phosphatidylinositol phosphate kinases
Ahy_B10g101392, Ahy_B10g104435, Ahy_B10g104563, Ahy_B10g106272, Ahy_B07g087965, Ahy_B07g087963, Ahy_B06g082699, Ahy_B05g078850, Ahy_B04g073065, Ahy_B03g063679, Ahy_A10g049784, Ahy_A08g038202, Ahy_A08g041099, Ahy_A07g031894, Ahy_A07g032852, Ahy_A07g032851, Ahy_A03g012131, Ahy_A02g005533 -> Phosphatidylinositol-mediated signaling, and Phosphatidylinositol phosphate kinases
Ahy_B10g104435, Ahy_B10g104563, Ahy_B10g106272, Ahy_B07g087963, Ahy_B06g082699, Ahy_B04g073065, Ahy_B03g063679, Ahy_A10g049784, Ahy_A08g038202, Ahy_A08g041099, Ahy_A07g032852, Ahy_A07g032851, Ahy_A02g005533 -> Phosphatidylinositol-mediated signaling, and Phosphatidylinositol phosphate kinases
Ahy_B10g104563, Ahy_B10g106272, Ahy_B04g073065, Ahy_B03g063679, Ahy_A08g038202 -> Phosphatidylinositol kinase, and phosphatidylinositol-4-phosphate phosphatase activity
Ahy_B10g106267, Ahy_B07g087279, Ahy_B03g064507, Ahy_B02g057670, Ahy_B01g051701, Ahy_B01g056497, Ahy_A01g000300 -> Mixed, incl. Calcineurin B-like, and NAF/FISL domain
Ahy_B10g104435, Ahy_B07g087963, Ahy_A08g041099, Ahy_A07g032852, Ahy_A02g005533 -> Phosphoinositide-specific phospholipase C, efhand-like, and 1-phosphatidylinositol 4-kinase activity
Ahy_B10g101392, Ahy_B07g087965, Ahy_B05g078850, Ahy_A07g031894, Ahy_A03g012131 -> Mixed, incl. Phosphoinositide-specific phospholipase C, efhand-like, and Rad60/SUMO-like domain
Ahy_B10g100374, Ahy_A10g047000, Ahy_A10g048455, Ahy_A07g035003, Ahy_A04g019138 -> phosphatidylinositol-4-phosphate phosphatase activity, and PI4-kinase, N-terminal
Ahy_B09g099951, Ahy_A10g049783, Ahy_A10g049788, Ahy_A10g050696, Ahy_A06g026893 -> Phospholipase C, catalytic domain (part), and PTEN, phosphatase domain
Ahy_B10g102637, Ahy_B10g102638, Ahy_B06g080362, Ahy_A09g042160, Ahy_A03g010680 -> Phospholipase C, catalytic domain (part), and PTEN, phosphatase domain
A0A444WUZ4, Ahy_B10g104168, Ahy_B09g096770, Ahy_B02g059077, Ahy_A09g044235, Ahy_A01g003874 -> ASCH domain, and phosphatidylinositol-4-phosphate phosphatase activity
